Glyoxylate and dicarboxylate metabolism in Dialister succinatiphilus YIT 11850
Subsystem of AGORA2 Dialister succinatiphilus YIT 11850, a genome-scale metabolic model of Dialister succinatiphilus YIT 11850, version 2.01. It holds 4 reactions and 6 genes.

reaction | equation | compartment | EC | gene rule | PMID
Glycoaldehyde:CO2 ligase | CO2 + glycolaldehyde -> H+ + 3-hydroxypyruvate | cytosol | 4.1.1.40 | g.27482.CDS.1459 | -
Glyoxylate Oxidase | glyoxylate + H2O + NAD+ -> 2 H+ + NADH + oxalate(2-) | cytosol | - | g.27482.CDS.513 | -
Glycerate Kinase | ATP + D-glycerate -> D-Glycerate 2-phosphate + ADP + H+ | cytosol | 2.7.1.165, 2.7.1.31 | g.27482.CDS.800 or g.27482.CDS.264 | -
Phosphoglycolate Phosphatase | 2-phosphonatoglycolate(3-) + H2O -> glycolate + phosphate | cytosol | 3.1.3.18 | g.27482.CDS.1980 or g.27482.CDS.1364 | -